Fatty acid metabolism in Steatornis caripensis

Class: Lipid metabolism. Proteins placed by automatic annotation (unreviewed entries).

Member: palmitoyl-CoA hydrolase (EC 3.1.2.2). Genes: Acot11 (STECAR_R09751, A0A7K6WWD3)
  hexadecanoyl-CoA + H2O = hexadecanoate + CoA + H(+) [RHEA:16645]
  tetradecanoyl-CoA + H2O = tetradecanoate + CoA + H(+) [RHEA:40119]
  dodecanoyl-CoA + H2O = dodecanoate + CoA + H(+) [RHEA:30135]
  butanoyl-CoA + H2O = butanoate + CoA + H(+) [RHEA:40111]
Other members. Genes: Tmem189 (STECAR_R03597, A0A7K6W680)
